EMBL GEMs Chlamydia muridarum str Nigg: Citric Acid Cycle
Organism: Chlamydia muridarum str Nigg
6 reactions and 5 genes.
The model file names no subsystems; reactions are grouped by the subsystem or pathway that their identifiers have in BiGG, VMH, KEGG or MetaCyc, so a group may be only a fragment of its pathway.

reaction | equation | compartment | EC | gene rule | PMID
ATP-Citrate lyase | ATP + Citrate + Coenzyme A => Acetyl-CoA + ADP + Oxaloacetate + Phosphate | cytosol | 4.1.3.6 | - | -
Oxoglutarate dehydrogenase (dihydrolipoamide S-succinyltransferase) | Coenzyme A + S Succinyldihydrolipoamide => Succinyl-CoA + Dihydrolipoamide | cytosol | 2.3.1.61 | WP_010230167.1 | -
Succinyl-CoA synthetase (ADP-forming) | ATP + Coenzyme A + Succinate <=> ADP + Phosphate + Succinyl-CoA | cytosol | 6.2.1.5 | WP_010229824.1 and WP_010229825.1 | -
Fumarase | Fumarate + H2O <=> L-Malate | cytosol | 4.2.1.2 | WP_010229926.1 | -
Malate dehydrogenase (ubiquinone 8 as acceptor) | L-Malate + Ubiquinone-8 => Oxaloacetate + Ubiquinol-8 | cytosol | - | - | -
2 oxoglutarate decarboxylase | 2-Oxoglutarate + H+ => CO2 + Succinic semialdehyde | cytosol | 4.1.1.71 | WP_010230166.1 | -

Genes: WP_010230167.1, WP_010229926.1, WP_010230166.1, WP_010229824.1, WP_010229825.1